DNA replication - Peterkaempfera bronchialis
KEGG pathway stri03030
Organism: Peterkaempfera bronchialis (Prokaryotes > Bacteria > Actinomycetota > Peterkaempfera)
Genes are placed on KEGG's reference pathway by orthology. The organism may not use every step.
Class: Genetic Information Processing > Replication and repair

[Genes]
* C7M71_024170: DEDDh family exonuclease [K02342; EC 2.7.7.7]
* C7M71_017520: 3'-5' exonuclease [K02342; EC 2.7.7.7]
* C7M71_005680: 3'-5' exonuclease [K02342; EC 2.7.7.7]
* C7M71_028165: 3'-5' exonuclease [K02342; EC 2.7.7.7]
* C7M71_005990: DNA polymerase III subunit alpha [K02337; EC 2.7.7.7]
* C7M71_016840: DNA polymerase III subunit delta' [K02341; EC 2.7.7.7]
* holA (C7M71_008730): DNA polymerase III subunit delta [K02340; EC 2.7.7.7]
* C7M71_016310: DNA polymerase III subunit beta [K02338; EC 2.7.7.7]
* C7M71_015505: DNA polymerase III subunit beta [K02338; EC 2.7.7.7]
* dnaB (C7M71_015340): replicative DNA helicase [K02314; EC 5.6.2.3]
* C7M71_008435: DNA primase [K02316; EC 2.7.7.101]
* ssb (C7M71_009355): single-stranded DNA-binding protein [K03111]
* ssb (C7M71_015365): single-stranded DNA-binding protein [K03111]
* C7M71_007580: bifunctional RNase H/acid phosphatase [K22316; EC 3.1.26.4, 3.1.3.73]
* C7M71_022440: ribonuclease HII [K03470; EC 3.1.26.4]
* C7M71_021205: NAD-dependent DNA ligase LigA [K01972; EC 6.5.1.2]
